Coenzyme F420 biosynthesis in Microbacterium lemovicicum

Class: Cofactor biosynthesis. Proteins placed by automatic annotation (unreviewed entries).

Member: phosphoenolpyruvate guanylyltransferase (EC 2.7.7.105). Genes: cofC (CVS47_03054, A0A3S9WEP6)
  phosphoenolpyruvate + GTP + H(+) = enolpyruvoyl-2-diphospho-5'-guanosine + diphosphate [RHEA:30519]
